Pathway: Biotin metabolism - Colossoma macropomum (tambaqui)
KEGG pathway cmao00780
Organism: Colossoma macropomum (tambaqui) (Eukaryotes > Animals > Fishes > Characiformes)
Derived from the reference map by orthology, which does not show that the pathway is active here.
Class: Metabolism > Metabolism of cofactors and vitamins

Biotin (vitamin H or vitamin B7) is the essential cofactor of biotin-dependent carboxylases, such as pyruvate carboxylase and acetyl-CoA carboxylase. Mammals cannot synthesize biotin, while in bacteria, fungi, and plants it is synthesized from pimelate thioester through different pathways. In E. coli and many organisms, pimelate thioester is derived from malonyl-ACP. The pathway starts with the methylation to malonyl-ACP methyl ester, followed by the fatty acid chain elongation cycle to form pimeloyl-ACP methyl ester, which is then demethylated to form pimeloyl-ACP. Pimeloyl-ACP is converted to biotin through the final four steps in the biotin bicyclic ring assembly, which are conserved among biotin-producing organisms. In B. subtilis, biotin is derived from pimeloyl-ACP formed by oxidative cleavage of long-chain acyl-ACPs. Some bacteria synthesize biotin from pimeloyl-CoA derived from pimelate. Biotin is covalently attached to biotin-dependent carboxylase by biotin protein ligase, also known as holocarboxylase synthase in mammals, to form an active holocarboxylase. After degradation of the biotinylated carboxylase into biocytin, it is further degraded by biotinidase to release free biotin, which is recycled in holocarboxylase synthesis. Biotin is catabolized by beta-oxidation of the valeric acid side chain or oxidation of sulfur in the heterocyclic ring.

Reactions
* Malonyl-[acp] methyl ester => 3-Ketoglutaryl-[acp] methyl ester. Malonyl-[acp] methyl ester + Malonyl-[acyl-carrier protein] <=> 3-Ketoglutaryl-[acp] methyl ester + CO2 + Acyl-carrier protein (R10115, EC 2.3.1.179). Catalysed by 3-oxoacyl-[acyl-carrier-protein] synthase II: oxsm (118806153).
* Glutaryl-[acp] methyl ester => 3-Ketopimeloyl-[acp] methyl ester. Glutaryl-[acp] methyl ester + Malonyl-[acyl-carrier protein] <=> 3-Ketopimeloyl-[acp] methyl ester + CO2 + Acyl-carrier protein (R10119, EC 2.3.1.179). Catalysed by 3-oxoacyl-[acyl-carrier-protein] synthase II: oxsm.
* Biotin => Biotinyl-5'-AMP. ATP + Biotin <=> Diphosphate + Biotinyl-5'-AMP (R01074, EC 6.3.4.10, 6.3.4.11, 6.3.4.15, 6.3.4.9). Catalysed by biotin---protein ligase: hlcs (118824639).
* Biotinyl-5'-AMP => Holo-[carboxylase]. Biotinyl-5'-AMP + Apo-[carboxylase] <=> AMP + Holo-[carboxylase] (R05145, EC 6.3.4.10, 6.3.4.11, 6.3.4.15, 6.3.4.9). Catalysed by biotin---protein ligase: hlcs.
* Biocytin => L-Lysine + Biotin. Biocytin + H2O <=> Biotin + L-Lysine (R01077, EC 3.5.1.12). Catalysed by biotinidase: btd (118806172).
